Organism: Pseudovibrio axinellae. Proteins placed by automatic annotation (unreviewed entries).

Sub-pathway: CDP-diacylglycerol from sn-glycerol 3-phosphate
Step 3 of 3: phosphatidate cytidylyltransferase (EC 2.7.7.41). Genes: cdsA (PsAD2_00311, A0A166B4L9)
  a 1,2-diacyl-sn-glycero-3-phosphate + CTP + H(+) = a CDP-1,2-diacyl-sn-glycerol + diphosphate [RHEA:16229]

Pathway: CDP-diacylglycerol biosynthesis (phospholipid metabolism) in Pseudovibrio axinellae.
